Phosphatidylglycerol biosynthesis in Kazachstania africana CBS 2517

Class: Phospholipid metabolism. Proteins placed by automatic annotation (unreviewed entries).

Sub-pathway: phosphatidylglycerol from CDP-diacylglycerol
Step 1 of 2: CDP-diacylglycerol--glycerol-3-phosphate 1-phosphatidyltransferase (EC 2.7.8.5). Genes: KAFR0I02300 (KAFR_0I02300, H2B059)
  a CDP-1,2-diacyl-sn-glycerol + sn-glycerol 3-phosphate = a 1,2-diacyl-sn-glycero-3-phospho-(1'-sn-glycero-3'-phosphate) + CMP + H(+) [RHEA:12593]
